Malonyl-CoA biosynthesis in Mesorhizobium wenxiniae

Class: Lipid metabolism. Proteins placed by automatic annotation (unreviewed entries).

Sub-pathway: malonyl-CoA from acetyl-CoA
Step 1 of 1: biotin carboxylase (EC 6.3.4.14). Genes: accC (CIT31_30310, A0A271K937)
  N(6)-biotinyl-L-lysyl-[protein] + hydrogencarbonate + ATP = N(6)-carboxybiotinyl-L-lysyl-[protein] + ADP + phosphate + H(+) [RHEA:13501]
Step 1 of 1: acetyl-CoA carboxytransferase (EC 2.1.3.15). Genes: accA (CIT31_05795, A0A271KKG4), accD (CIT31_03355, A0A271KM27)
  N(6)-carboxybiotinyl-L-lysyl-[protein] + acetyl-CoA = N(6)-biotinyl-L-lysyl-[protein] + malonyl-CoA [RHEA:54728]
